L-leucine biosynthesis in Nocardioides humilatus

Class: Amino-acid biosynthesis. Proteins placed by automatic annotation (unreviewed entries).

Sub-pathway: L-leucine from 3-methyl-2-oxobutanoate
Step 1 of 4: 2-isopropylmalate synthase (EC 2.3.3.13). Genes: leuA (F0U44_15950, A0A5B1LDA4)
  3-methyl-2-oxobutanoate + acetyl-CoA + H2O = (2S)-2-isopropylmalate + CoA + H(+) [RHEA:21524]
Step 2 of 4: 3-isopropylmalate dehydratase (EC 4.2.1.33). Genes: leuC (F0U44_08600, A0A5B1LED0), leuD (F0U44_08595, A0A5B1LFY5)
  (2R,3S)-3-isopropylmalate = (2S)-2-isopropylmalate [RHEA:32287]
Step 3 of 4: 3-isopropylmalate dehydrogenase (EC 1.1.1.85). Genes: leuB (F0U44_08795, A0A5B1LEF3)
  (2R,3S)-3-isopropylmalate + NAD(+) = 4-methyl-2-oxopentanoate + CO2 + NADH [RHEA:32271]
Step 4 of 4: branched-chain-amino-acid transaminase (EC 2.6.1.42). Genes: F0U44_08790 (A0A5B1LG13)
  L-valine + 2-oxoglutarate = 3-methyl-2-oxobutanoate + L-glutamate [RHEA:24813]
  L-isoleucine + 2-oxoglutarate = (S)-3-methyl-2-oxopentanoate + L-glutamate [RHEA:24801]
  L-leucine + 2-oxoglutarate = 4-methyl-2-oxopentanoate + L-glutamate [RHEA:18321]
